Organism: Tarenaya hassleriana
Source: MapMan bin assignment (PLAZA 5.0)

Methyltransferase (1):
THA.LOC104824957

MapMan bin: RNA processing > organelle machinery > RNA modification > rRNA methylation
Identifier: 16.11.3.2
Parent bin: RNA processing > organelle machinery > RNA modification
Child terms with annotated genes: RNA processing > organelle machinery > RNA modification > rRNA methylation > rRNA methyltransferase (CMAL) (1)
